LPS O-antigen biosynthesis in Dickeya fangzhongdai

Class: Bacterial outer membrane biogenesis. Proteins placed by automatic annotation (unreviewed entries).

Member: dTDP-4-dehydrorhamnose reductase (EC 1.1.1.133). Genes: rfbD (CVE23_07185, A0A2K8QJX0)
  dTDP-beta-L-rhamnose + NADP(+) = dTDP-4-dehydro-beta-L-rhamnose + NADPH + H(+) [RHEA:21796]
Member: UDP-N-acetylglucosamine--undecaprenyl-phosphate N-acetylglucosaminephosphotransferase (EC 2.7.8.33). Genes: wecA (CVE23_21020, A0A2K8QT09)
  di-trans,octa-cis-undecaprenyl phosphate + UDP-N-acetyl-alpha-D-glucosamine = N-acetyl-alpha-D-glucosaminyl-di-trans,octa-cis-undecaprenyl diphosphate + UMP [RHEA:28090]
